Glycine biosynthesis in Halococcus thailandensis JCM 13552

Class: Amino-acid biosynthesis. Proteins placed by automatic annotation (unreviewed entries).

Sub-pathway: glycine from L-serine
Step 1 of 1: glycine hydroxymethyltransferase (EC 2.1.2.1). Genes: glyA (C451_13074, M0N1U7)
  (6R)-5,10-methylene-5,6,7,8-tetrahydrofolate + glycine + H2O = (6S)-5,6,7,8-tetrahydrofolate + L-serine [RHEA:15481]
